Histidine metabolism - Amycolatopsis japonica
KEGG pathway aja00340
Organism: Amycolatopsis japonica (Prokaryotes > Bacteria > Actinomycetota > Amycolatopsis)
Derived from the reference map by orthology, which does not show that the pathway is active here.
Class: Metabolism > Amino acid metabolism

Histidine biosynthesis, PRPP => histidine (module M00026, complete in this genome):
Step 1: 5-Phospho-alpha-D-ribose 1-diphosphate <=> 1-(5-Phospho-D-ribosyl)-ATP. 1-(5-Phospho-D-ribosyl)-ATP + Diphosphate <=> ATP + 5-Phospho-alpha-D-ribose 1-diphosphate (R01071, EC 2.4.2.17). Catalysed by ATP phosphoribosyltransferase: hisG (AJAP_20135).
Step 2: 1-(5-Phospho-D-ribosyl)-ATP => Phosphoribosyl-AMP. 1-(5-Phospho-D-ribosyl)-ATP + H2O <=> Phosphoribosyl-AMP + Diphosphate (R04035, EC 3.6.1.31). Catalysed by phosphoribosyl-ATP pyrophosphohydrolase: hisE (AJAP_20140).
Step 3: Phosphoribosyl-AMP => 5-(5-Phospho-D-ribosylaminoformimino)-1-(5-phosphoribosyl)-imidazole-4-carboxamide. Phosphoribosyl-AMP + H2O <=> 5-(5-Phospho-D-ribosylaminoformimino)-1-(5-phosphoribosyl)-imidazole-4-carboxamide (R04037, EC 3.5.4.19). Catalysed by phosphoribosyl-AMP cyclohydrolase: AJAP_11270.
Step 4: 5-(5-Phospho-D-ribosylaminoformimino)-1-(5-phosphoribosyl)-imidazole-4-carboxamide <=> N-(5'-Phospho-D-1'-ribulosylformimino)-5-amino-1-(5''-phospho-D-ribosyl)-4-imidazolecarboxamide (R04640, EC 5.3.1.16). Catalysed by phosphoribosyl isomerase A: hisA (AJAP_11210).
Step 5: N-(5'-Phospho-D-1'-ribulosylformimino)-5-amino-1-(5''-phospho-D-ribosyl)-4-imidazolecarboxamide => D-erythro-1-(Imidazol-4-yl)glycerol 3-phosphate. N-(5'-Phospho-D-1'-ribulosylformimino)-5-amino-1-(5''-phospho-D-ribosyl)-4-imidazolecarboxamide + L-Glutamine <=> D-erythro-1-(Imidazol-4-yl)glycerol 3-phosphate + 1-(5'-Phosphoribosyl)-5-amino-4-imidazolecarboxamide + L-Glutamate (R04558, EC 4.3.2.10). Catalysed by imidazole glycerol-phosphate synthase subunit HisF: hisF (AJAP_11260); imidazole glycerol-phosphate synthase subunit HisH: hisH (AJAP_11205).
Step 6: D-erythro-1-(Imidazol-4-yl)glycerol 3-phosphate => 3-(Imidazol-4-yl)-2-oxopropyl phosphate. D-erythro-1-(Imidazol-4-yl)glycerol 3-phosphate <=> 3-(Imidazol-4-yl)-2-oxopropyl phosphate + H2O (R03457, EC 4.2.1.19). Catalysed by imidazoleglycerol-phosphate dehydratase: hisB (AJAP_11130).
Step 7: 3-(Imidazol-4-yl)-2-oxopropyl phosphate <=> L-Histidinol phosphate. L-Histidinol phosphate + 2-Oxoglutarate <=> 3-(Imidazol-4-yl)-2-oxopropyl phosphate + L-Glutamate (R03243, EC 2.6.1.9). Catalysed by histidinol-phosphate aminotransferase: pat (AJAP_01525), hisC (AJAP_11125), AJAP_31065.
Step 8: L-Histidinol phosphate => L-Histidinol. L-Histidinol phosphate + H2O <=> L-Histidinol + Orthophosphate (R03013, EC 3.1.3.15). Catalysed by histidinol-phosphatase: hisN (AJAP_34745).
Step 9: L-Histidinol => L-Histidinal. L-Histidinol + NAD+ <=> L-Histidinal + NADH + H+ (R03012, EC 1.1.1.23). Catalysed by histidinol dehydrogenase: hisD (AJAP_11120).
Step 10: L-Histidinal => L-Histidine. L-Histidinal + H2O + NAD+ <=> L-Histidine + NADH + H+ (R01163, EC 1.1.1.23). Catalysed by histidinol dehydrogenase: hisD.

Ergothioneine biosynthesis, bacteria, histidine => ergothioneine (module M01062, partly present):
Step 1: L-Glutamate + L-Cysteine => gamma-L-Glutamyl-L-cysteine. ATP + L-Glutamate + L-Cysteine <=> ADP + Orthophosphate + gamma-L-Glutamyl-L-cysteine (R00894, EC 6.3.2.2). Catalysed by glutamate---cysteine ligase: gshA (AJAP_20395).
Step 2: New starting compound: L-Histidine => Hercynine. L-Histidine + 3 S-Adenosyl-L-methionine + H+ <=> Hercynine + 3 S-Adenosyl-L-homocysteine (R01169, EC 2.1.1.44). Catalysed by L-histidine Nalpha-methyltransferase: egtD (AJAP_20380).
Step 3: gamma-L-Glutamyl-L-cysteine + Hercynine => gamma-L-Glutamyl-S-(hercyn-2-yl)-L-cysteine S-oxide. Hercynine + gamma-L-Glutamyl-L-cysteine + Oxygen <=> gamma-L-Glutamyl-S-(hercyn-2-yl)-L-cysteine S-oxide + H2O (R11013, EC 1.14.99.50). Catalysed by gamma-glutamyl hercynylcysteine S-oxide synthase: egtB (AJAP_20390).
Step 4: gamma-L-Glutamyl-S-(hercyn-2-yl)-L-cysteine S-oxide => S-(Hercyn-2-yl)-L-cysteine S-oxide. gamma-L-Glutamyl-S-(hercyn-2-yl)-L-cysteine S-oxide + H2O <=> S-(Hercyn-2-yl)-L-cysteine S-oxide + L-Glutamate (R11021, EC 3.5.1.118). Catalysed by gamma-glutamyl hercynylcysteine S-oxide hydrolase: AJAP_20385.
Step 5: S-(Hercyn-2-yl)-L-cysteine S-oxide => Ergothioneine. Reaction R11023. No gene is listed for this step.

Histidine degradation, histidine => N-formiminoglutamate => glutamate (module M00045, partly present):
Step 1: L-Histidine => Urocanate. L-Histidine <=> Urocanate + Ammonia (R01168, EC 4.3.1.3). Catalysed by histidine ammonia-lyase: AJAP_26700, hutH (AJAP_33260), AJAP_37415.
Step 2: Urocanate => 4-Imidazolone-5-propanoate. 4-Imidazolone-5-propanoate <=> Urocanate + H2O (R02914, EC 4.2.1.49). Catalysed by urocanate hydratase: hutU (AJAP_33255).
Step 3: 4-Imidazolone-5-propanoate => N-Formimino-L-glutamate. 4-Imidazolone-5-propanoate + H2O <=> N-Formimino-L-glutamate (R02288, EC 3.5.2.7). Catalysed by imidazolonepropionase: hutI (AJAP_33240).
Step 4: N-Formimino-L-glutamate => N-Formyl-L-glutamate. Reaction R02286. No gene is listed for this step.
Step 5: N-Formyl-L-glutamate => L-Glutamate. Reaction R00525. No gene is listed for this step.

Further reactions:
- Imidazole-4-acetaldehyde => Imidazole-4-acetate. Imidazole-4-acetaldehyde + NAD+ + H2O <=> Imidazole-4-acetate + NADH + H+ (R04065, EC 1.2.1.3). Catalysed by aldehyde dehydrogenase (NAD+): AJAP_18250, geoB1 (AJAP_18610), geoB2 (AJAP_28515), AJAP_35150.

Modules complete in this genome:
- Histidine biosynthesis, PRPP => histidine (M00026)
